Ribosome 50S subunit in Labrenzia CP4

Genome GCF_001579905.1 (Alphaproteobacteria); 33 of 33 orthologous groups present.

- RplA, Ribosomal protein L1 (COG0081): ACP90_RS12590 (WP_055654723.1, 232 aa)
- RplB, Ribosomal protein L2 (COG0090): ACP90_RS12660 (WP_055654715.1, 276 aa)
- RplC, Ribosomal protein L3 (COG0087): ACP90_RS12645 (WP_031268311.1, 236 aa)
- RplD, Ribosomal protein L4 (COG0088): ACP90_RS12650 (WP_055654717.1, 206 aa)
- RplE, Ribosomal protein L5 (COG0094): ACP90_RS12705 (WP_022998246.1, 185 aa)
- RplF, Ribosomal protein L6P/L9E (COG0097): ACP90_RS12720 (WP_022998247.1, 177 aa)
- RplI, Ribosomal protein L9 (COG0359): ACP90_RS17255 (WP_023003963.1, 194 aa)
- RplJ, Ribosomal protein L10 (COG0244): ACP90_RS12595 (WP_023001583.1, 172 aa)
- RplK, Ribosomal protein L11 (COG0080): ACP90_RS12585 (WP_062488535.1, 142 aa)
- RplL, Ribosomal protein L7/L12 (COG0222): ACP90_RS12600 (WP_023001584.1, 125 aa)
- RplM, Ribosomal protein L13 (COG0102): ACP90_RS16100 (WP_006935155.1, 155 aa)
- RplN, Ribosomal protein L14 (COG0093): ACP90_RS12695 (WP_006936443.1, 122 aa)
- RplO, Ribosomal protein L15 (COG0200): ACP90_RS12740 (WP_062488536.1, 155 aa)
- RplP, Ribosomal protein L16/L10AE (COG0197): ACP90_RS12680 (WP_022998244.1, 137 aa)
- RplQ, Ribosomal protein L17 (COG0203): ACP90_RS12770 (WP_055654713.1, 141 aa)
- RplR, Ribosomal protein L18 (COG0256): ACP90_RS12725 (WP_022998248.1, 120 aa)
- RplS, Ribosomal protein L19 (COG0335): ACP90_RS00955 (WP_023002488.1, 156 aa)
- RplT, Ribosomal protein L20 (COG0292): ACP90_RS01560 (WP_023002609.1, 119 aa)
- RplU, Ribosomal protein L21 (COG0261): ACP90_RS21175 (WP_023014642.1, 199 aa)
- RplV, Ribosomal protein L22 (COG0091): ACP90_RS12670 (WP_006936449.1, 126 aa)
- RplW, Ribosomal protein L23 (COG0089): ACP90_RS12655 (WP_006936452.1, 97 aa)
- RplX, Ribosomal protein L24 (COG0198): ACP90_RS12700 (WP_006936441.1, 105 aa)
- RplY, Ribosomal protein L25 (general stress protein Ctc) (COG1825): ACP90_RS07325 (WP_062487637.1, 207 aa)
- RpmA, Ribosomal protein L27 (COG0211): ACP90_RS21170 (WP_006933726.1, 89 aa)
- RpmB, Ribosomal protein L28 (COG0227): ACP90_RS02570 (WP_023002809.1, 98 aa)
- RpmC, Ribosomal protein L29 (COG0255): ACP90_RS12685 (WP_006936445.1, 66 aa)
- RpmD, Ribosomal protein L30/L7E (COG1841): ACP90_RS12735 (WP_006936433.1, 65 aa)
- RpmE, Ribosomal protein L31 (COG0254): ACP90_RS04665 (WP_006932159.1, 74 aa)
- RpmF, Ribosomal protein L32 (COG0333): ACP90_RS01480 (WP_006936667.1, 61 aa)
- RpmG, Ribosomal protein L33 (COG0267): ACP90_RS16825 (WP_023004047.1, 55 aa)
- RpmH, Ribosomal protein L34 (COG0230): ACP90_RS28055 (WP_006934271.1, 44 aa)
- RpmI, Ribosomal protein L35 (COG0291): ACP90_RS01565 (WP_023002610.1, 65 aa)
- RpmJ, Ribosomal protein L36 (COG0257): ACP90_RS04520 (WP_006932207.1, 41 aa)
